A KEGG organism pathway
Organism: Chitinophaga horti (Prokaryotes > Bacteria > Bacteroidota > Chitinophaga)
Derived from the reference map by orthology, which does not show that the pathway is active here.
Only part of this genome's gene assignments is listed here.

Reaction sequence 1
(1) alpha-D-Glucose => alpha-D-Glucose 6-phosphate. ATP + alpha-D-Glucose <=> ADP + alpha-D-Glucose 6-phosphate (R01786, EC 2.7.1.2). Catalysed by glucokinase: MKQ68_16065. Alternatively: Polyphosphate + alpha-D-Glucose <=> Polyphosphate + alpha-D-Glucose 6-phosphate (R02189, EC 2.7.1.63). Catalysed by polyphosphate glucokinase: MKQ68_05545.
(2) alpha-D-Glucose 6-phosphate <=> D-Fructose 6-phosphate (R13199, EC 5.3.1.9). Catalysed by glucose-6-phosphate isomerase: pgi (MKQ68_08215).
(3) D-Fructose 6-phosphate => D-Fructose 1,6-bisphosphate. ATP + D-Fructose 6-phosphate <=> ADP + D-Fructose 1,6-bisphosphate (R00756, EC 2.7.1.11). Catalysed by 6-phosphofructokinase 1: pfkA (MKQ68_14610).
(4) D-Fructose 1,6-bisphosphate <=> Glycerone phosphate + D-Glyceraldehyde 3-phosphate (R01068, EC 4.1.2.13). Catalysed by fructose-bisphosphate aldolase, class II: fbaA (MKQ68_09265).
(5) Glycerone phosphate <=> D-Glyceraldehyde 3-phosphate. D-Glyceraldehyde 3-phosphate <=> Glycerone phosphate (R01015, EC 5.3.1.1). Catalysed by triosephosphate isomerase (TIM): tpiA (MKQ68_04125).
(6) D-Glyceraldehyde 3-phosphate <=> 3-Phospho-D-glyceroyl phosphate. D-Glyceraldehyde 3-phosphate + Orthophosphate + NAD+ <=> 3-Phospho-D-glyceroyl phosphate + NADH + H+ (R01061, EC 1.2.1.12). Catalysed by glyceraldehyde 3-phosphate dehydrogenase (phosphorylating): gap (MKQ68_25380).
(7) 3-Phospho-D-glyceroyl phosphate <=> 3-Phospho-D-glycerate. ATP + 3-Phospho-D-glycerate <=> ADP + 3-Phospho-D-glyceroyl phosphate (R01512, EC 2.7.2.3). Catalysed by phosphoglycerate kinase: MKQ68_25385.
(8) 3-Phospho-D-glycerate <=> 2-Phospho-D-glycerate. 2-Phospho-D-glycerate <=> 3-Phospho-D-glycerate (R01518, EC 5.4.2.12). Catalysed by 2,3-bisphosphoglycerate-independent phosphoglycerate mutase: gpmI (MKQ68_23505).
(9) 2-Phospho-D-glycerate <=> Phosphoenolpyruvate. 2-Phospho-D-glycerate <=> Phosphoenolpyruvate + H2O (R00658, EC 4.2.1.11). Catalysed by enolase 1/2/3: eno (MKQ68_19635).
(10) Phosphoenolpyruvate => Pyruvate. ATP + Pyruvate <=> ADP + Phosphoenolpyruvate (R00200, EC 2.7.1.40). Catalysed by pyruvate kinase: pyk (MKQ68_14615).

Reaction sequence 2
(1) Oxaloacetate => Phosphoenolpyruvate. ATP + Oxaloacetate <=> ADP + Phosphoenolpyruvate + CO2 (R00341, EC 4.1.1.49). Catalysed by phosphoenolpyruvate carboxykinase (ATP): pckA (MKQ68_00210).
(2) Phosphoenolpyruvate <=> 2-Phospho-D-glycerate. Reaction R00658 (eno), as in step 9 of reaction sequence 1.
(3) 2-Phospho-D-glycerate <=> 3-Phospho-D-glycerate. Reaction R01518 (gpmI), as in step 8 of reaction sequence 1.
(4) 3-Phospho-D-glycerate <=> 3-Phospho-D-glyceroyl phosphate. Reaction R01512 (MKQ68_25385), as in step 7 of reaction sequence 1.
(5) 3-Phospho-D-glyceroyl phosphate <=> D-Glyceraldehyde 3-phosphate. Reaction R01061 (gap), as in step 6 of reaction sequence 1.
(6) D-Glyceraldehyde 3-phosphate <=> Glycerone phosphate. Reaction R01015 (tpiA), as in step 5 of reaction sequence 1.
(7) Glycerone phosphate + D-Glyceraldehyde 3-phosphate <=> D-Fructose 1,6-bisphosphate. Reaction R01068 (fbaA), as in step 4 of reaction sequence 1.
(8) D-Fructose 1,6-bisphosphate => D-Fructose 6-phosphate. D-Fructose 1,6-bisphosphate + H2O <=> D-Fructose 6-phosphate + Orthophosphate (R00762, EC 3.1.3.11). Catalysed by fructose-1,6-bisphosphatase I: fbp (MKQ68_06520).

Reaction sequence 3
(1) Pyruvate + Thiamin diphosphate => 2-(alpha-Hydroxyethyl)thiamine diphosphate. Pyruvate + Thiamin diphosphate <=> 2-(alpha-Hydroxyethyl)thiamine diphosphate + CO2 (R00014, EC 1.2.4.1). Catalysed by pyruvate dehydrogenase E1 component subunit alpha: pdhA (MKQ68_08515); pyruvate dehydrogenase E1 component subunit beta: MKQ68_14730.
(2) 2-(alpha-Hydroxyethyl)thiamine diphosphate + Enzyme N6-(lipoyl)lysine <=> [Dihydrolipoyllysine-residue acetyltransferase] S-acetyldihydrolipoyllysine + Thiamin diphosphate (R03270, EC 1.2.4.1). Catalysed by pyruvate dehydrogenase E1 component subunit alpha: pdhA; pyruvate dehydrogenase E1 component subunit beta: MKQ68_14730.
(3) [Dihydrolipoyllysine-residue acetyltransferase] S-acetyldihydrolipoyllysine <=> Acetyl-CoA + Enzyme N6-(dihydrolipoyl)lysine. Acetyl-CoA + Enzyme N6-(dihydrolipoyl)lysine <=> CoA + [Dihydrolipoyllysine-residue acetyltransferase] S-acetyldihydrolipoyllysine (R02569, EC 2.3.1.12). Catalysed by pyruvate dehydrogenase E2 component (dihydrolipoyllysine-residue acetyltransferase): MKQ68_18235.
Alternative to steps 1-3: Pyruvate => Acetyl-CoA. Pyruvate + CoA + NAD+ <=> Acetyl-CoA + CO2 + NADH + H+ (R00209, EC 1.2.1.104). Catalysed by pyruvate dehydrogenase E1 component subunit alpha: pdhA; pyruvate dehydrogenase E1 component subunit beta: MKQ68_14730; dihydrolipoyl dehydrogenase: lpdA (MKQ68_03855); pyruvate dehydrogenase E2 component (dihydrolipoyllysine-residue acetyltransferase): MKQ68_18235. Alternatively: 2 Reduced ferredoxin + Acetyl-CoA + CO2 + 2 H+ <=> 2 Oxidized ferredoxin + Pyruvate + CoA (R01196, EC 1.2.7.11). Catalysed by 2-oxoglutarate/2-oxoacid ferredoxin oxidoreductase subunit alpha: MKQ68_19670; 2-oxoglutarate/2-oxoacid ferredoxin oxidoreductase subunit beta: MKQ68_20595.
(4) Enzyme N6-(dihydrolipoyl)lysine <=> Enzyme N6-(lipoyl)lysine. Enzyme N6-(dihydrolipoyl)lysine + NAD+ <=> Enzyme N6-(lipoyl)lysine + NADH + H+ (R07618, EC 1.8.1.4). Catalysed by dihydrolipoyl dehydrogenase: lpdA.

Further reactions
alpha-D-Glucose <=> beta-D-Glucose (R01602, EC 5.1.3.3). Catalysed by aldose 1-epimerase: MKQ68_02355, MKQ68_20855.
beta-D-Glucose => beta-D-Glucose 6-phosphate. ATP + beta-D-Glucose <=> ADP + beta-D-Glucose 6-phosphate (R01600, EC 2.7.1.2). Catalysed by glucokinase: MKQ68_16065.
beta-D-Glucose => beta-D-Glucose 6-phosphate. Polyphosphate + beta-D-Glucose <=> Polyphosphate + beta-D-Glucose 6-phosphate (R02187, EC 2.7.1.63). Catalysed by polyphosphate glucokinase: MKQ68_05545.
alpha-D-Glucose 6-phosphate <=> beta-D-Glucose 6-phosphate (R02739, EC 5.3.1.9). Catalysed by glucose-6-phosphate isomerase: pgi.
alpha-D-Glucose 6-phosphate <=> beta-D-Fructose 6-phosphate (R02740, EC 5.3.1.9). Catalysed by glucose-6-phosphate isomerase: pgi.
D-Glyceraldehyde 3-phosphate => 3-Phospho-D-glycerate. D-Glyceraldehyde 3-phosphate + NADP+ + H2O <=> 3-Phospho-D-glycerate + NADPH + H+ (R01058, EC 1.2.1.9). Catalysed by glyceraldehyde-3-phosphate dehydrogenase (NADP+): MKQ68_24825.
Acetate => Acetyl-CoA. ATP + Acetate + CoA <=> AMP + Diphosphate + Acetyl-CoA (R00235, EC 6.2.1.1). Catalysed by acetyl-CoA synthetase: acs (MKQ68_23215).
Acetaldehyde <=> Acetate. Acetaldehyde + NAD+ + H2O <=> Acetate + NADH + H+ (R00710, EC 1.2.1.3). Catalysed by aldehyde dehydrogenase (NAD+): MKQ68_00750.
Ethanol <=> Acetaldehyde. Ethanol + NADP+ <=> Acetaldehyde + NADPH + H+ (R00746, EC 1.1.1.2). Catalysed by alcohol dehydrogenase (NADP+): MKQ68_11045.
D-Glucose 1-phosphate => alpha-D-Glucose. D-Glucose 1-phosphate + H2O <=> alpha-D-Glucose + Orthophosphate (R00947, EC 3.1.3.10). Catalysed by glucose-1-phosphatase: MKQ68_21810.
D-Glucose 1-phosphate <=> alpha-D-Glucose 6-phosphate (R00959, EC 5.4.2.2). Catalysed by phosphoglucomutase: MKQ68_13245.

Name of this pathway: Glycolysis / Gluconeogenesis - Chitinophaga horti
KEGG pathway chor00010
Class: Metabolism > Carbohydrate metabolism

Modules complete in this genome
Glycolysis, core module involving three-carbon compounds (M00002)
Gluconeogenesis, oxaloacetate => fructose-6P (M00003)
Glycolysis (Embden-Meyerhof pathway), glucose => pyruvate (M00001)
Pyruvate oxidation, pyruvate => acetyl-CoA (M00307)
